# Vesicle trafficking > post-Golgi trafficking > vesicle tethering > HOPS/CORVET tethering complexes > component VPS11

Organism: Carpinus fangiana
Source: MapMan bin assignment (PLAZA 5.0)

Genes assigned to this bin (1):
- Cfa007084

Identifier: 22.3.4.9.1
Parent bin: Vesicle trafficking > post-Golgi trafficking > vesicle tethering > HOPS/CORVET tethering complexes
